L-phenylalanine biosynthesis in Martinezella hainanensis

Class: Amino-acid biosynthesis. Proteins placed by automatic annotation (unreviewed entries).

Sub-pathway: phenylpyruvate from prephenate
Step 1 of 1: prephenate dehydratase (EC 4.2.1.51). Genes: GA0061100_11775 (A0A1C3WFK2)
  prephenate + H(+) = 3-phenylpyruvate + CO2 + H2O [RHEA:21648]
